Peptidoglycan biosynthesis in Thermoanaerobacterium xylanolyticum LX-11

Class: Cell wall biogenesis. Proteins placed by automatic annotation (unreviewed entries).

Member: D-alanine--D-alanine ligase (EC 6.3.2.4). Genes: ddl (Thexy_0178, F6BFG0)
  2 D-alanine + ATP = D-alanyl-D-alanine + ADP + phosphate + H(+) [RHEA:11224]
Member: UDP-N-acetylmuramate dehydrogenase (EC 1.3.1.98). Genes: murB (Thexy_0610, F6BHZ2)
  UDP-N-acetyl-alpha-D-muramate + NADP(+) = UDP-N-acetyl-3-O-(1-carboxyvinyl)-alpha-D-glucosamine + NADPH + H(+) [RHEA:12248]
Member: glutamate racemase (EC 5.1.1.3). Genes: murI (Thexy_0716, F6BIL9)
  L-glutamate = D-glutamate [RHEA:12813]
Member: UDP-N-acetylmuramoyl-L-alanine--D-glutamate ligase (EC 6.3.2.9). Genes: murD (Thexy_1062, F6BKA0)
  UDP-N-acetyl-alpha-D-muramoyl-L-alanine + D-glutamate + ATP = UDP-N-acetyl-alpha-D-muramoyl-L-alanyl-D-glutamate + ADP + phosphate + H(+) [RHEA:16429]
Member: UDP-N-acetylglucosamine 1-carboxyvinyltransferase (EC 2.5.1.7). Genes: murA (Thexy_1065, F6BKA3), murA (Thexy_2187, F6BL61), murA (Thexy_2331, F6BLY0)
  phosphoenolpyruvate + UDP-N-acetyl-alpha-D-glucosamine = UDP-N-acetyl-3-O-(1-carboxyvinyl)-alpha-D-glucosamine + phosphate [RHEA:18681]
Member: UDP-N-acetylmuramate--L-alanine ligase (EC 6.3.2.8). Genes: murC (Thexy_0143, F6BFC5)
  UDP-N-acetyl-alpha-D-muramate + L-alanine + ATP = UDP-N-acetyl-alpha-D-muramoyl-L-alanine + ADP + phosphate + H(+) [RHEA:23372]
Member: UDP-N-acetylmuramoyl-L-alanyl-D-glutamate--2,6-diaminopimelate ligase (EC 6.3.2.13). Genes: murE (Thexy_1059, F6BK97)
  UDP-N-acetyl-alpha-D-muramoyl-L-alanyl-D-glutamate + meso-2,6-diaminopimelate + ATP = UDP-N-acetyl-alpha-D-muramoyl-L-alanyl-gamma-D-glutamyl-meso-2,6-diaminopimelate + ADP + phosphate + H(+) [RHEA:23676]
Member: peptidoglycan glycosyltransferase (EC 2.4.99.28). Genes: rodA (Thexy_1569, F6BHC7), rodA (Thexy_0872, F6BJE5), Thexy_2010 (F6BK05)
  [GlcNAc-(1->4)-Mur2Ac(oyl-L-Ala-gamma-D-Glu-L-Lys-D-Ala-D-Ala)](n)-di-trans,octa-cis-undecaprenyl diphosphate + beta-D-GlcNAc-(1->4)-Mur2Ac(oyl-L-Ala-gamma-D-Glu-L-Lys-D-Ala-D-Ala)-di-trans,octa-cis-undecaprenyl diphosphate = [GlcNAc-(1->4)-Mur2Ac(oyl-L-Ala-gamma-D-Glu-L-Lys-D-Ala-D-Ala)](n+1)-di-trans,octa-cis-undecaprenyl diphosphate + di-trans,octa-cis-undecaprenyl diphosphate + H(+) [RHEA:23708]
Member: UDP-N-acetylmuramoyl-tripeptide--D-alanyl-D-alanine ligase (EC 6.3.2.10). Genes: murF (Thexy_1060, F6BK98)
  D-alanyl-D-alanine + UDP-N-acetyl-alpha-D-muramoyl-L-alanyl-gamma-D-glutamyl-meso-2,6-diaminopimelate + ATP = UDP-N-acetyl-alpha-D-muramoyl-L-alanyl-gamma-D-glutamyl-meso-2,6-diaminopimeloyl-D-alanyl-D-alanine + ADP + phosphate + H(+) [RHEA:28374]
Member: phospho-N-acetylmuramoyl-pentapeptide-transferase (EC 2.7.8.13). Genes: mraY (Thexy_1061, F6BK99)
  UDP-N-acetyl-alpha-D-muramoyl-L-alanyl-gamma-D-glutamyl-meso-2,6-diaminopimeloyl-D-alanyl-D-alanine + di-trans,octa-cis-undecaprenyl phosphate = di-trans,octa-cis-undecaprenyl diphospho-N-acetyl-alpha-D-muramoyl-L-alanyl-D-glutamyl-meso-2,6-diaminopimeloyl-D-alanyl-D-alanine + UMP [RHEA:28386]
Member: undecaprenyldiphospho-muramoylpentapeptide beta-N-acetylglucosaminyltransferase (EC 2.4.1.227). Genes: murG (Thexy_1064, F6BKA2)
  di-trans,octa-cis-undecaprenyl diphospho-N-acetyl-alpha-D-muramoyl-L-alanyl-D-glutamyl-meso-2,6-diaminopimeloyl-D-alanyl-D-alanine + UDP-N-acetyl-alpha-D-glucosamine = di-trans,octa-cis-undecaprenyl diphospho-[N-acetyl-alpha-D-glucosaminyl-(1->4)]-N-acetyl-alpha-D-muramoyl-L-alanyl-D-glutamyl-meso-2,6-diaminopimeloyl-D-alanyl-D-alanine + UDP + H(+) [RHEA:31227]
Member: lipid II isoglutaminyl synthase (glutamine-hydrolyzing) (EC 6.3.5.13); glutaminase (EC 3.5.1.2). Genes: gatD (Thexy_0006, F6BKV6)
  beta-D-GlcNAc-(1->4)-Mur2Ac(oyl-L-Ala-gamma-D-Glu-L-Lys-D-Ala-D-Ala)-di-trans,octa-cis-undecaprenyl diphosphate + L-glutamine + ATP + H2O = beta-D-GlcNAc-(1->4)-Mur2Ac(oyl-L-Ala-D-isoglutaminyl-L-Lys-D-Ala-D-Ala)-di-trans,octa-cis-undecaprenyl diphosphate + L-glutamate + ADP + phosphate + H(+) [RHEA:57928]
  L-glutamine + H2O = L-glutamate + NH4(+) [RHEA:15889]
Member: lipid II isoglutaminyl synthase (glutamine-hydrolyzing) (EC 6.3.5.13). Genes: murT (Thexy_0007, F6BKV7)
  beta-D-GlcNAc-(1->4)-Mur2Ac(oyl-L-Ala-gamma-D-Glu-L-Lys-D-Ala-D-Ala)-di-trans,octa-cis-undecaprenyl diphosphate + L-glutamine + ATP + H2O = beta-D-GlcNAc-(1->4)-Mur2Ac(oyl-L-Ala-D-isoglutaminyl-L-Lys-D-Ala-D-Ala)-di-trans,octa-cis-undecaprenyl diphosphate + L-glutamate + ADP + phosphate + H(+) [RHEA:57928]
  beta-D-GlcNAc-(1->4)-Mur2Ac(oyl-L-Ala-gamma-D-O-P-Glu-L-Lys-D-Ala-D-Ala)-di-trans,octa-cis-undecaprenyl diphosphate + NH4(+) = beta-D-GlcNAc-(1->4)-Mur2Ac(oyl-L-Ala-D-isoglutaminyl-L-Lys-D-Ala-D-Ala)-di-trans,octa-cis-undecaprenyl diphosphate + phosphate + H(+) [RHEA:57932]
  beta-D-GlcNAc-(1->4)-Mur2Ac(oyl-L-Ala-gamma-D-Glu-L-Lys-D-Ala-D-Ala)-di-trans,octa-cis-undecaprenyl diphosphate + ATP = beta-D-GlcNAc-(1->4)-Mur2Ac(oyl-L-Ala-gamma-D-O-P-Glu-L-Lys-D-Ala-D-Ala)-di-trans,octa-cis-undecaprenyl diphosphate + ADP [RHEA:59488]
Other members. Genes: Thexy_1552 (F6BHB0), Thexy_1602 (F6BHN4), amj (Thexy_1695, F6BI49), murJ (Thexy_0855, F6BJC8), murJ (Thexy_2164, F6BKT9), Thexy_1206 (F6BLJ2), Thexy_1221 (F6BLK7)
